AGORA2 Lactobacillus crispatus FB077 07: Tyrosine metabolism
Organism: Lactobacillus crispatus FB077 07
5 reactions and 11 genes.
Reactions are grouped by the subsystem they have in other AGORA2 strains.

1. 3, 4-Dihydroxyphenylethyleneglycol:NAD+ Oxidoreductase, EC 1.1.1.1
   3,4-Dihydroxymandelaldehyde + H+ + NADH <-> 3,4-Dihydroxyphenylethyleneglycol + NAD+  (cytoplasm)
   Genes: HMPREF9249_RS06860 or HMPREF9249_RS04510 or HMPREF9249_RS06855

2. 3-Maleylpyruvate cis-trans-isomerase
   Maleylpyruvate <-> 3-Fumarylpyruvate  (cytoplasm)
   Genes: WP_005728915.1

3. ATP:[protein]-L-tyrosine O-phosphotransferase (receptor-type)
   ATP + H+ + Protein tyrosine <-> Protein Tyrosine Phosphate + ADP  (cytoplasm)
   Genes: WP_005729069.1 or WP_005728173.1 or WP_005729075.1

4. Tyrosine Transaminase, EC 2.6.1.1, 2.6.1.5, 2.6.1.57, 2.6.1.9
   2-Oxoglutarate + L-tyrosine <-> 3-(4-hydroxyphenyl)pyruvate + L-glutamate  (cytoplasm)
   Genes: 883092.3.1070_21.peg or 883092.3.1315_18.peg

5. 4-Hydroxyphenylpyruvate:oxygen oxidoreductase (decarboxylating)
   2 3-(4-hydroxyphenyl)pyruvate + O2 -> 2 4-hydroxyphenylacetate + 2 CO2  (cytoplasm)
   Genes: HMPREF9249_RS10815 or WP_005723618.1

Genes: HMPREF9249_RS06860, HMPREF9249_RS04510, HMPREF9249_RS06855, HMPREF9249_RS10815, WP_005723618.1, WP_005728915.1, WP_005729069.1, WP_005728173.1, WP_005729075.1, 883092.3.1070_21.peg, 883092.3.1315_18.peg